Pathway: p38 MAPK signaling pathway
Species: Chinchilla lanigera
Database: Rat Genome Database Pathway Ontology annotations
Description: A SAPK MAPK pathway that plays an important role in inflammation and may be involved in several forms of cancer.
Identifier: PW:0000198
Parent terms: is a stress-regulated MAPK signaling pathway
Evidence codes: ISO sequence orthology

Genes annotated directly (39):
- Map2k6 (mitogen-activated protein kinase kinase 6): ISO from PID; ISO PMID:16183734; ISO PMID:17481747
- Dusp16 (dual specificity phosphatase 16): ISO PMID:20626350
- Mknk1 (MAPK interacting serine/threonine kinase 1): ISO PMID:16421520
- Mknk2 (MAPK interacting serine/threonine kinase 2): ISO PMID:16421520
- Cdc42 (cell division cycle 42): ISO PMID:20626350
- Dusp10 (dual specificity phosphatase 10): ISO PMID:20626350
- Map3k8 (mitogen-activated protein kinase kinase kinase 8): ISO PMID:20626350
- Mapkapk3 (MAPK activated protein kinase 3): ISO PMID:16421520
- Map3k3 (mitogen-activated protein kinase kinase kinase 3): ISO from PID; ISO PMID:17481747
- Mapk8ip2 (mitogen-activated protein kinase 8 interacting protein 2): ISO PMID:12024021; ISO PMID:17481747
- Mapkapk2 (MAPK activated protein kinase 2): ISO PMID:16421520
- Spag9 (sperm associated antigen 9): ISO PMID:20626350
- Taok1 (TAO kinase 1): ISO from PID; ISO PMID:20626350
- Mapk11 (mitogen-activated protein kinase 11): ISO from PID; ISO PMID:17481747
- Map3k20 (mitogen-activated protein kinase kinase kinase 20): ISO PMID:20626350
- Mapk13 (mitogen-activated protein kinase 13): ISO PMID:17481747
- Traf6 (TNF receptor associated factor 6): ISO from PID; ISO PMID:20626350
- Ppm1d (protein phosphatase, Mg2+/Mn2+ dependent 1D): ISO PMID:20626350
- Traf2 (TNF receptor associated factor 2): ISO from PID; ISO PMID:12215209
- Map2k3 (mitogen-activated protein kinase kinase 3): ISO from PID; ISO PMID:16183734; ISO PMID:17481747
- Rps6ka5 (ribosomal protein S6 kinase A5): ISO PMID:16421520
- Taok2 (TAO kinase 2): ISO from PID; ISO PMID:20626350
- Map3k7 (mitogen-activated protein kinase kinase kinase 7): ISO from PID; ISO PMID:16183734; ISO PMID:17481747
- Map3k11 (mitogen-activated protein kinase kinase kinase 11): ISO PMID:20626350
- Ccm2 (CCM2 scaffold protein): ISO from PID; ISO PMID:17481747
- Dusp1 (dual specificity phosphatase 1): ISO PMID:20626350
- Cdon (cell adhesion associated, oncogene regulated): ISO PMID:20626350
- Rps6ka4 (ribosomal protein S6 kinase A4): ISO PMID:16421520
- Mapk14 (mitogen-activated protein kinase 14): ISO from PID; ISO PMID:16407200; ISO PMID:17481747
- Dusp9 (dual specificity phosphatase 9): ISO PMID:20626350
- Rac1 (Rac family small GTPase 1): ISO from PID; ISO PMID:17481747
- Map3k4 (mitogen-activated protein kinase kinase kinase 4): ISO from PID; ISO PMID:20626350
- Irf1 (interferon regulatory factor 1): ISO PMID:15141302
- Bnip2 (BCL2 interacting protein 2): ISO PMID:20626350
- Map3k5 (mitogen-activated protein kinase kinase kinase 5): ISO from PID; ISO PMID:12215209; ISO PMID:17481747
- Mapk12 (mitogen-activated protein kinase 12): ISO PMID:17481747
- Dlk1 (delta like non-canonical Notch ligand 1): ISO PMID:20626350
- Adm (adrenomedullin): ISO PMID:16157033
- Mapkapk5 (MAPK activated protein kinase 5): ISO PMID:16421520

Genes annotated directly: ISO from PID (14):
Atm, Calm1, Calm2, Calm3, Camk2b, Gadd45a, Gadd45b, Gadd45g, Map3k1, Map3k10, Map3k6, Tab1, Tab2, Taok3
